RNA biosynthesis > transcriptional regulation > transcription factor (DPB3)
Zoysia japonica ssp. nagirizaki, MapMan bin assignment (PLAZA 5.0)

Identifier: 15.5.48
Parent bin: RNA biosynthesis > transcriptional regulation

Genes assigned to this bin (1):
- Zjn_sc00005.1.g04100.1.sm.mk
